Regulation of actin cytoskeleton
Organism: Sus scrofa. WikiPathways WP51.
This pathway was inferred from Homo sapiens pathway WP51.gpml (WP51_r142043) with a 93.0% conversion rate.
Classified as: cell adhesion signaling pathway; regulatory pathway

A cytoskeleton is a complex, dynamic network of interlinking protein filaments that extends from the cell nucleus to the cell membrane. Actin filaments, composed of the abundant actin protein, are a main component of the cytoskeleton, playing a key role muscle contraction.

With input from KEGG.

Proteins on this pathway have targeted assays available via the CPTAC Assay Portal

Interactions:
- LPS -> F2
- F2 -> (CD14, F2R)
- FN1 -> ITGA1
- ITGA1 -> (BCAR1, PTK2, CRK)
- ITGA1 -> CSK
- CSK -> ARHGAP35
- ARHGAP35 -| RHOA
- RHOA -| (RAC1P4, RAC3, RAC1P2, RAC1, RAC2)
- RHOA -> ROCK1
- RHOA -> DIAPH1
- (RAC1P4, RAC3, RAC1P2, RAC1, RAC2) -> [MAPK signaling pathway] (dashed line)
- (RAC1P4, RAC3, RAC1P2, RAC1, RAC2) -> IQGAP1
- (RAC1P4, RAC3, RAC1P2, RAC1, RAC2) -| (ABI2, NCKAP1, CYFIP2)
- (RAC1P4, RAC3, RAC1P2, RAC1, RAC2) -> (PAK1, PAK5, PAK2, PAK3, PAK4, PAK6)
- (RAC1P4, RAC3, RAC1P2, RAC1, RAC2) -> BAIAP2
- (RAC1P4, RAC3, RAC1P2, RAC1, RAC2) -> PIP4K2A
- [MAPK signaling pathway] -> Gene expression (dashed line)
- IQGAP1 -> [Adherens junction pathway] (dashed line)
- (ABI2, NCKAP1, CYFIP2) -| (BRK1, WASF1)
- (BRK1, WASF1) -> ARPC5
- ARPC5 is linked to (ACTB, ACTG1)
- (PAK1, PAK5, PAK2, PAK3, PAK4, PAK6) -> [MAPK signaling pathway] (dashed line)
- (PAK1, PAK5, PAK2, PAK3, PAK4, PAK6) -> (ARHGEF7, ARHGEF6)
- (PAK1, PAK5, PAK2, PAK3, PAK4, PAK6) -> LIMK1
- (PAK1, PAK5, PAK2, PAK3, PAK4, PAK6) -| MYLK
- (ARHGEF7, ARHGEF6) -> CDC42
- (ARHGEF7, ARHGEF6) -| ARHGEF1
- (ARHGEF7, ARHGEF6) -> (RAC1P4, RAC3, RAC1P2, RAC1, RAC2)
- CDC42 -> [MAPK signaling pathway] (dashed line)
- CDC42 -> DIAPH3
- CDC42 -> IQGAP1
- CDC42 -> WAS
- CDC42 -> (PAK1, PAK5, PAK2, PAK3, PAK4, PAK6)
- DIAPH3 -> BAIAP2
- BAIAP2 -> ENAH
- ENAH -> Actin polymerization (dashed line)
- WAS -> ARPC5
- ARHGEF1 -> RHOA
- LIMK1 -| (CFL2, CFL1)
- (CFL2, CFL1) -> Stabilization of actin (dashed line)
- MYLK -> MYL1
- BAIAP2 -> WASF2
- WASF2 -> ARPC5
- DIAPH1 -> PFN1
- PFN1 -> Actin polymerization stress fiber (dashed line)
- GPCR -> GNG12
- GNG12 -> FGD1
- GNG12 -> (PAK1, PAK5, PAK2, PAK3, PAK4, PAK6)
- FGD1 -> CDC42
- CD14 -> (GNA13, GNA12)
- (GNA13, GNA12) -> ARHGEF1
- SOS2 -> RAS
- RAS -> (BRAF, RAF1, MOS)
- RAS -> PI3K
- RAS -> ARHGEF6
- PI3K -> PIP3
- PIP3 -> VAV1
- VAV1 -> (RAC1P4, RAC3, RAC1P2, RAC1, RAC2)
- ARHGEF6 -> (RAC1P4, RAC3, RAC1P2, RAC1, RAC2)
- BRAF -> MAP2K1
- CRK -> DOCK1
- DOCK1 -> (RAC1P4, RAC3, RAC1P2, RAC1, RAC2)
- (MAP2K1, MAP2K2) -> (MAPK1, MAPK3, MAPK6, MAPK4)
- (MAPK1, MAPK3, MAPK6, MAPK4) -| (ROCK2, ROCK1)
- (ROCK2, ROCK1) -> SLC9A1
- (ROCK2, ROCK1) -> (PIP4K2B, PIP5K1B, PIP5KL1, PIP5K1A, PIP5K1C, PIP4K2A, PIP4K2C)
- (ROCK2, ROCK1) -> LIMK1
- (ROCK2, ROCK1) -| PPP1R12A
- (ROCK2, ROCK1) -> (MYL1, MYL3)
- SLC9A1 -> VIL1
- VIL1 -> Focal adhesion assembly (dashed line)
- (PIP4K2B, PIP5K1B, PIP5KL1, PIP5K1A, PIP5K1C, PIP4K2A, PIP4K2C) -> PIP2
- PIP2 -> (VCL, ACTN1)
- (VCL, ACTN1) -> Focal adhesion assembly (dashed line)
- (VCL, ACTN1) -> Actin polymerization stress fiber (dashed line)
- PPP1R12A -| (MYL1, MYL3)
- (MYL1, MYL3) -> Actomyosin assembly contraction (dashed line)
- (APC, APC2) -> ARHGEF4
- ARHGEF4 -> (RAC1P4, RAC3, RAC1P2, RAC1, RAC2)
- ARHGEF7 -> GIT1
- GIT1 -| (RDX, EZR, MSN, PXN)
- (RDX, EZR, MSN, PXN) -> Focal adhesion assembly (dashed line)
- TMSB4X -> Actin polymerization (dashed line)
- PFN1 -> Actin polymerization (dashed line)
- PFN1 is linked to (ACTB, ACTG1)
- PIP4K2A -> PIP2
- PIP2 -> VCL
- PIP2 -| GSN
- VCL -> Focal complex assembly (dashed line)
- GSN -> Stabilization of actin (dashed line)
- ? -> (SSH1, SSH2, SSH3)
- (SSH1, SSH2, SSH3) -> (CFL2, CFL1)

Also drawn, without a connecting line: (MRAS, NRAS, RRAS2, RRAS, RASSF7, KRAS); (PIK3C3, PIK3R5, PIK3C2B, PIK3R2, PIK3C2G, PIK3R1, PIK3CA, PIK3C2A, PIK3CB, PIK3R3, PIK3CG, PIK3R4, PIK3CD); (FGF5, PDGFA, FGF10, FGF9, FGF7, FGF14, FGF3, FGF12, EGF, FGF4, FGF20, FGF17, FGF23, FGF19, FGF18, FGF21, FGF2, FGF22, FGF16, FGF13, PDGFB, FGF6, FGF1, FGF11, FGF8); (CHRM3, CHRM2, CHRM1, BDKRB1, CHRM5, CHRM4, BDKRB2); (EGFR, FGFR4, PDGFRB, FGFR3, PDGFRA, FGFR2, FGFR1); ACTB; ACTG1; MYH10

Genes and proteins (149): DIAPH3, PIP4K2B, MAPK1, BRK1, CHRM3, PIP5K1B, GSN, SSH1, PAK1, PFN1, PIK3C3, FGF5, PDGFA, FGD1, PIK3R5, SOS2, BAIAP2, IQGAP1, VCL, FGF10, ARHGEF1, ARHGEF7, GNA13, RDX, MYH10, ABI2, CHRM2, CHRM1, PIK3C2B, FGF9, EGFR, ENAH, SSH2, ARHGAP35, RAC3, WASF2, PAK5, PIP5KL1, MRAS, MAP2K1, LIMK1, BDKRB1, FGF7, VIL1, GNA12, NCKAP1, FGF14, ACTB, PIK3R2, PAK2, FGFR4, FGF3, CHRM5, FGF12, CDC42, TMSB4X, PIK3C2G, EGF, ARHGEF4, BCAR1, MYLK, SSH3, FGF4, PIK3R1, PAK3, DOCK1, CHRM4, CFL2, CD14, PDGFRB, ARPC5, PIK3CA, PTK2, FGF20, FGF17, RHOA, SLC9A1, FGFR3, PIK3C2A, FGF23, PIK3CB, BDKRB2, ROCK2, FGF19, FGF18, PIP4K2A, FGF21, NRAS, FGF2, PIK3R3, EZR, ROCK1, ACTG1, FGF22, FN1, FGF16, PIK3CG, ARHGEF6, MYL1, RAC1, BRAF, PPP1R12A, WAS, RRAS2, PIK3R4, RRAS, APC, RASSF7, PDGFRA, KRAS, FGF13, PIP5K1A, WASF1, PAK4, ACTN1, GNG12, DIAPH1, PIP5K1C, SOS1, MSN, CRK, ITGA1, RAF1, CSK, PIP4K2C, MAPK3, PDGFB, CYFIP2, MYL3, MAP2K2, PXN, RAC2, FGFR2, PIK3CD, MAPK6, PAK6, APC2, GIT1, CFL1, MOS, FGF6, FGF1, F2, F2R, FGFR1, FGF11, FGF8, VAV1, MAPK4

Metabolites: PIP2, Bradykinin, Acetylcholine, LPS, PIP3

Linked pathways: Focal adhesion pathway; MAPK signaling pathway; Adherens junction pathway
Diagram labels: RTK; PI3K; RAS; Chemotactic factor; Chemotatic factor; GPCR; Growth factor (GF); Filipodia; Lamellipodia; stress fiber
References:
- Burridge K et al. (2004) Rho and Rac take center stage. Cell. PMID 14744429
- Schmitz AA et al. (2000) Rho GTPases: signaling, migration, and invasion. Exp Cell Res. PMID 11082269
- Sastry SK et al. (2000) Focal adhesions: a nexus for intracellular signaling and cytoskeletal dynamics. Exp Cell Res. PMID 11082272
- Pollard TD (2003) The cytoskeleton, cellular motility and the reductionist agenda. Nature. PMID 12700767
- Takai Y et al. (2001) Small GTP-binding proteins. Physiol Rev. PMID 11152757
- Fukata M et al. (1999) Cell adhesion and Rho small GTPases. J Cell Sci. PMID 10574699
- Ridley AJ et al. (2003) Cell migration: integrating signals from front to back. Science. PMID 14657486